Organism: Streptomyces glebosus. Proteins placed by automatic annotation (unreviewed entries).

Sub-pathway: menaquinol from 1,4-dihydroxy-2-naphthoate
Step 2 of 2: demethylmenaquinone methyltransferase (EC 2.1.1.163). Genes: menG (Sgleb_40920, A0A640T345)
  a 2-demethylmenaquinol + S-adenosyl-L-methionine = a menaquinol + S-adenosyl-L-homocysteine + H(+) [RHEA:42640]

Not placed at a step:
Member: futalosine hydrolase (EC 3.2.2.26). Genes: mqnB (Sgleb_30400, A0A640SU87)
  futalosine + H2O = dehypoxanthine futalosine + hypoxanthine [RHEA:25904]
Member: aminodeoxyfutalosine synthase (EC 2.5.1.120). Genes: mqnE (Sgleb_40790, A0A640SYV5)
  3-[(1-carboxyvinyl)-oxy]benzoate + S-adenosyl-L-methionine + H2O = 6-amino-6-deoxyfutalosine + hydrogencarbonate + L-methionine + H(+) [RHEA:33075]
Member: cyclic dehypoxanthinyl futalosine synthase (EC 1.21.98.1). Genes: mqnC (Sgleb_40900, A0A640SX14)
  dehypoxanthine futalosine + S-adenosyl-L-methionine = cyclic dehypoxanthinylfutalosinate + 5'-deoxyadenosine + L-methionine + H(+) [RHEA:33083]
Member: 5,8-dihydroxy-2-naphthoate synthase (EC 4.1.99.29). Genes: mqnD (Sgleb_30410, A0A640SW09)
  cyclic dehypoxanthinylfutalosinate = 1,4-dihydroxy-6-naphthoate + dihydroxyacetone [RHEA:33087]
Member: chorismate dehydratase (EC 4.2.1.151). Genes: mqnA (Sgleb_40880, A0A640T0N5)
  chorismate = 3-[(1-carboxyvinyl)-oxy]benzoate + H2O [RHEA:40051]

Pathway: menaquinone biosynthesis (quinol/quinone metabolism) in Streptomyces glebosus.
